Organism: Caldilinea aerophila DSM 14535 NBRC 104270, genome GCF_000281175.1 (Chloroflexota); 12 of 15 orthologous groups of one pathway present.

- AccB, Biotin carboxyl carrier protein (COG0511): CLDAP_RS21245 (WP_014433438.1, 165 aa)
- AccC, Biotin carboxylase (COG0439; EC 6.3.4.14): CLDAP_RS16275 (WP_014434516.1, 401 aa)
  N(6)-biotinyl-L-lysyl-[protein] + hydrogencarbonate + ATP = N(6)-carboxybiotinyl-L-lysyl-[protein] + ADP + phosphate + H(+)
- FabD, Malonyl CoA-acyl carrier protein transacylase (COG0331; EC 2.3.1.39): CLDAP_RS08025 (WP_044276337.1, 334 aa)
  holo-[ACP] + malonyl-CoA = malonyl-[ACP] + CoA
- FabH, 3-oxoacyl-[acyl-carrier-protein] synthase III (COG0332; EC 2.3.1.41;EC 2.3.1.180): CLDAP_RS03390 (WP_014431951.1, 443 aa), CLDAP_RS07250 (WP_044276304.1, 335 aa), CLDAP_RS12655 (WP_014433785.1, 331 aa)
  a fatty acyl-[ACP] + malonyl-[ACP] + H(+) = a 3-oxoacyl-[ACP] + holo-[ACP] + CO2; malonyl-[ACP] + acetyl-CoA + H(+) = 3-oxobutanoyl-[ACP] + CO2 + CoA
- FabG, 3-oxoacyl-[acyl-carrier-protein] reductase (COG1028; EC 1.1.1.100): CLDAP_RS00225 (WP_014431327.1, 256 aa), CLDAP_RS00300 (WP_014431342.1, 260 aa), CLDAP_RS00745 (WP_014431428.1, 255 aa), CLDAP_RS00850 (WP_014431448.1, 256 aa), CLDAP_RS03765 (WP_014432025.1, 275 aa), CLDAP_RS03840 (WP_014432042.1, 2865 aa), CLDAP_RS04010 (WP_014432076.1, 243 aa), CLDAP_RS06875 (WP_014432639.1, 268 aa), CLDAP_RS07725 (WP_014432791.1, 261 aa), CLDAP_RS08020 (WP_014432849.1, 248 aa), CLDAP_RS10420 (WP_014433335.1, 260 aa), CLDAP_RS11370 (WP_014433527.1, 257 aa), CLDAP_RS12475 (WP_014433752.1, 256 aa), CLDAP_RS13170 (WP_014433885.1, 281 aa), CLDAP_RS13505 (WP_014433953.1, 139 aa), CLDAP_RS13535 (WP_014433959.1, 256 aa), CLDAP_RS13645 (WP_014433981.1, 259 aa), CLDAP_RS14665 (WP_014434191.1, 273 aa), CLDAP_RS14895 (WP_014434238.1, 256 aa), CLDAP_RS15110 (WP_014434282.1, 259 aa), CLDAP_RS15880 (WP_044276615.1, 265 aa), CLDAP_RS16120 (WP_014434485.1, 263 aa), CLDAP_RS16300 (WP_014434521.1, 254 aa), CLDAP_RS16445 (WP_014434552.1, 253 aa), CLDAP_RS16920 (WP_044276663.1, 250 aa), CLDAP_RS18050 (WP_014434880.1, 233 aa), CLDAP_RS18520 (WP_014434974.1, 264 aa), CLDAP_RS19250 (WP_014435120.1, 293 aa), CLDAP_RS19745 (WP_044276749.1, 243 aa)
  a (3R)-hydroxyacyl-[ACP] + NADP(+) = a 3-oxoacyl-[ACP] + NADPH + H(+)
- FabI, Enoyl-[acyl-carrier-protein] reductase (COG0623; EC 1.3.1.9): CLDAP_RS11295 (WP_014433512.1, 267 aa)
  a 2,3-saturated acyl-[ACP] + NAD(+) = a (2E)-enoyl-[ACP] + NADH + H(+)
- FabB, 3-oxoacyl-[acyl-carrier-protein] synthase (COG0304; EC 2.3.1.41): CLDAP_RS03395 (WP_044276164.1, 422 aa), CLDAP_RS03840 (WP_014432042.1, 2865 aa), CLDAP_RS10190 (WP_044276402.1, 411 aa), CLDAP_RS10820 (WP_014433414.1, 408 aa)
  a fatty acyl-[ACP] + malonyl-[ACP] + H(+) = a 3-oxoacyl-[ACP] + holo-[ACP] + CO2
- PaaJ, Acetyl-CoA acetyltransferase (COG0183; EC 2.3.1.9): CLDAP_RS05415 (WP_014432351.1, 391 aa), CLDAP_RS12420 (WP_014433741.1, 401 aa), CLDAP_RS14065 (WP_014434068.1, 387 aa), CLDAP_RS19700 (WP_014435213.1, 402 aa)
  2 acetyl-CoA = acetoacetyl-CoA + CoA
- FadB, 3-hydroxyacyl-CoA dehydrogenase (COG1250; EC 1.1.1.35): CLDAP_RS05420 (WP_014432352.1, 811 aa)
  a (3S)-3-hydroxyacyl-CoA + NAD(+) = a 3-oxoacyl-CoA + NADH + H(+)
- CaiD, Enoyl-CoA hydratase/carnithine racemase (COG1024; EC 4.2.1.17;EC 4.2.1.149): CLDAP_RS00700 (WP_014431421.1, 263 aa), CLDAP_RS02465 (WP_014431770.1, 260 aa), CLDAP_RS03590 (WP_014431990.1, 259 aa), CLDAP_RS05420 (WP_014432352.1, 811 aa)
  (1) a 4-saturated-(3S)-3-hydroxyacyl-CoA = a (3E)-enoyl-CoA + H2O. (2) a (3S)-3-hydroxyacyl-CoA = a (2E)-enoyl-CoA + H2O; (R)-carnitinyl-CoA = crotonobetainyl-CoA + H2O
- CaiA, Acyl-CoA dehydrogenase (COG1960; EC 1.3.99.-): CLDAP_RS03010 (WP_044276148.1, 408 aa), CLDAP_RS03835 (WP_014432041.1, 542 aa), CLDAP_RS12415 (WP_014433740.1, 380 aa), CLDAP_RS13865 (WP_014434026.1, 387 aa), CLDAP_RS14620 (WP_014434182.1, 392 aa), CLDAP_RS18340 (WP_014434938.1, 395 aa), CLDAP_RS19115 (WP_014435093.1, 556 aa), CLDAP_RS19495 (WP_014435171.1, 440 aa), CLDAP_RS19500 (WP_014435172.1, 363 aa)
- AcpP, Acyl carrier protein (COG0236): CLDAP_RS09740 (WP_014433197.1, 86 aa), CLDAP_RS11185 (WP_014433491.1, 81 aa)
Not found in this genome: AccA (COG0825), AccD (COG0777), FabA (COG0764)

Pathway or system: Fatty acids biosynthesis.
